Organism: Parapusillimonas granuli. Proteins placed by automatic annotation (unreviewed entries).

Sub-pathway: phenylpyruvate from prephenate
Step 1 of 1: prephenate dehydratase (EC 4.2.1.51); chorismate mutase (EC 5.4.99.5). Genes: pheA (H0A72_12485, A0A853G1F0)
  prephenate + H(+) = 3-phenylpyruvate + CO2 + H2O [RHEA:21648]
  chorismate = prephenate [RHEA:13897]

Pathway: L-phenylalanine biosynthesis (amino-acid biosynthesis) in Parapusillimonas granuli.
